Mycobactin biosynthesis in Mycolicibacterium llatzerense

Class: Siderophore biosynthesis. Proteins placed by automatic annotation (unreviewed entries).

Other members. Genes: TL10_07810 (A0A0D1J7G8), TL10_07790 (A0A0D1JY92), TL10_18880 (A0A0D1L3A2), TL10_09540 (A0A0D1LFM4), TL10_07785 (A0A0D1LNJ0)
